L-glutamate biosynthesis IV

Organism: Zea mays CML333
Source: MaizeGDB_E2P2_CML333 E2P2 pathway table (computationally predicted pathway/genome database)

Steps:
1. L-glutamine + 2-oxoglutarate + NADH + H+ => 2 L-glutamate + NAD+ (EC 1.4.1.14; GLUTAMATE-SYNTHASE-NADH-RXN)
   enzyme: glutamate synthase (NADH), encoded by Zm00026ab103980, Zm00026ab144290, Zm00026ab157700, Zm00026ab167590, Zm00026ab181180, Zm00026ab228220, Zm00026ab282240, Zm00026ab298420, Zm00026ab363830

Genes (9): Zm00026ab103980, Zm00026ab144290, Zm00026ab157700, Zm00026ab167590, Zm00026ab181180, Zm00026ab228220, Zm00026ab282240, Zm00026ab298420, Zm00026ab363830

Identifier: GLUGLNSYN-PWY
Synonyms: L-glutamate biosynthesis from L-glutamine
Pathway class: L-glutamate Biosynthesis
Part of: ammonia assimilation cycle I
Linked pathways: L-glutamine -> L-glutamine biosynthesis I
Evidence in the reference record: author statement, computational

Summary (from the reference record of this pathway):
Glutamate synthase (glutamine-oxoglutarate aminotransferase, GOGAT) is an important enzyme involved in ammonia (nitrogen) assimilation. Arabidopsis, like many other plants, has both NADH-dependent and Ferredoxin-dependent GOGAT (Fd-GOGAT). The ferredoxin-dependent GOGAT is the predominant form found in Arabidopsis (glutamate biosynthesis V).
